Pathway: Citrate cycle (TCA cycle) - Leptospira borgpetersenii L550
KEGG pathway lbl00020
Organism: Leptospira borgpetersenii L550 (Prokaryotes > Bacteria > Spirochaetota > Leptospira)
Genes are placed on KEGG's reference pathway by orthology. The organism may not use every step.
Class: Metabolism > Carbohydrate metabolism

The citrate cycle (TCA cycle, Krebs cycle) is an important aerobic pathway for the final steps of the oxidation of carbohydrates and fatty acids. The cycle starts with acetyl-CoA, the activated form of acetate, derived from glycolysis and pyruvate oxidation for carbohydrates and from beta oxidation of fatty acids. The two-carbon acetyl group in acetyl-CoA is transferred to the four-carbon compound of oxaloacetate to form the six-carbon compound of citrate. In a series of reactions two carbons in citrate are oxidized to CO2 and the reaction pathway supplies NADH for use in the oxidative phosphorylation and other metabolic processes. The pathway also supplies important precursor metabolites including 2-oxoglutarate. At the end of the cycle the remaining four-carbon part is transformed back to oxaloacetate. According to the genome sequence data, many organisms seem to lack genes for the full cycle, but contain genes for specific segments.

Citrate cycle (TCA cycle, Krebs cycle) (module M00009, complete in this genome):
1. Acetyl-CoA + Oxaloacetate <=> Citrate. Citrate + CoA <=> Acetyl-CoA + H2O + Oxaloacetate (R00351, EC 2.3.3.1). Catalysed by citrate synthase: gltA-1 (LBL_2331), gltA-2 (LBL_0574).
2. Citrate <=> Isocitrate. Citrate <=> cis-Aconitate + H2O (R01325, EC 4.2.1.3). Catalysed by aconitate hydratase: acnA (LBL_4254). Then: Isocitrate <=> cis-Aconitate + H2O (R01900, EC 4.2.1.3). Catalysed by aconitate hydratase: acnA. Alternatively: Citrate <=> Isocitrate (R01324, EC 4.2.1.3). Catalysed by aconitate hydratase: acnA.
3. Isocitrate => 2-Oxoglutarate. Isocitrate + NADP+ <=> Oxalosuccinate + NADPH + H+ (R01899, EC 1.1.1.42). Catalysed by isocitrate dehydrogenase: leuB-2 (LBL_0271), icdA (LBL_2872). Then: Oxalosuccinate <=> 2-Oxoglutarate + CO2 (R00268, EC 1.1.1.42). Catalysed by isocitrate dehydrogenase: leuB-2, icdA. Alternatively: Isocitrate + NADP+ <=> 2-Oxoglutarate + CO2 + NADPH + H+ (R00267, EC 1.1.1.42). Catalysed by isocitrate dehydrogenase: leuB-2, icdA.
4. 2-Oxoglutarate + Enzyme N6-(lipoyl)lysine => [Dihydrolipoyllysine-residue succinyltransferase] S-succinyldihydrolipoyllysine. 2-Oxoglutarate + Thiamin diphosphate <=> 3-Carboxy-1-hydroxypropyl-ThPP + CO2 (R00621, EC 1.2.4.2). Catalysed by 2-oxoglutarate dehydrogenase E1 component: sucA (LBL_2120). Then: 3-Carboxy-1-hydroxypropyl-ThPP + Enzyme N6-(lipoyl)lysine <=> [Dihydrolipoyllysine-residue succinyltransferase] S-succinyldihydrolipoyllysine + Thiamin diphosphate (R03316, EC 1.2.4.2). Catalysed by 2-oxoglutarate dehydrogenase E1 component: sucA. Alternatively: 2-Oxoglutarate + Enzyme N6-(lipoyl)lysine <=> [Dihydrolipoyllysine-residue succinyltransferase] S-succinyldihydrolipoyllysine + CO2 (R01700, EC 1.2.4.2). Catalysed by 2-oxoglutarate dehydrogenase E1 component: sucA.
5. [Dihydrolipoyllysine-residue succinyltransferase] S-succinyldihydrolipoyllysine <=> Succinyl-CoA + Enzyme N6-(dihydrolipoyl)lysine. Succinyl-CoA + Enzyme N6-(dihydrolipoyl)lysine <=> CoA + [Dihydrolipoyllysine-residue succinyltransferase] S-succinyldihydrolipoyllysine (R02570, EC 2.3.1.61). Catalysed by 2-oxoglutarate dehydrogenase E2 component (dihydrolipoamide succinyltransferase): aceF (LBL_2122).
6. Enzyme N6-(dihydrolipoyl)lysine <=> Enzyme N6-(lipoyl)lysine. Enzyme N6-(dihydrolipoyl)lysine + NAD+ <=> Enzyme N6-(lipoyl)lysine + NADH + H+ (R07618, EC 1.8.1.4). Catalysed by dihydrolipoyl dehydrogenase: lpdA-2 (LBL_1013), lpdA-1 (LBL_2121).
7. Succinyl-CoA <=> Succinate. ATP + Succinate + CoA <=> ADP + Orthophosphate + Succinyl-CoA (R00405, EC 6.2.1.5). Catalysed by succinyl-CoA synthetase alpha subunit: sucD (LBL_0833); succinyl-CoA synthetase beta subunit: sucC (LBL_0834).
8. Succinate <=> Fumarate. Quinone + Succinate <=> Hydroquinone + Fumarate (R02164, EC 1.3.5.1). Catalysed by succinate dehydrogenase flavoprotein subunit: sdhA (LBL_1728); succinate dehydrogenase iron-sulfur subunit: sdhB (LBL_1729); succinate dehydrogenase cytochrome b subunit: LBL_1727.
9. Fumarate <=> (S)-Malate. (S)-Malate <=> Fumarate + H2O (R01082, EC 4.2.1.2). Catalysed by fumarate hydratase, class II: fumC (LBL_2930).
10. (S)-Malate <=> Oxaloacetate. (S)-Malate + NAD+ <=> Oxaloacetate + NADH + H+ (R00342, EC 1.1.1.37). Catalysed by malate dehydrogenase: mdh (LBL_1410).

Pyruvate oxidation, pyruvate => acetyl-CoA (module M00307, complete in this genome):
1. Pyruvate + Thiamin diphosphate => 2-(alpha-Hydroxyethyl)thiamine diphosphate. Pyruvate + Thiamin diphosphate <=> 2-(alpha-Hydroxyethyl)thiamine diphosphate + CO2 (R00014, EC 1.2.4.1). Catalysed by pyruvate dehydrogenase E1 component subunit alpha: acoA (LBL_1318); pyruvate dehydrogenase E1 component subunit beta: acoB (LBL_1317).
2. 2-(alpha-Hydroxyethyl)thiamine diphosphate + Enzyme N6-(lipoyl)lysine <=> [Dihydrolipoyllysine-residue acetyltransferase] S-acetyldihydrolipoyllysine + Thiamin diphosphate (R03270, EC 1.2.4.1). Catalysed by pyruvate dehydrogenase E1 component subunit alpha: acoA; pyruvate dehydrogenase E1 component subunit beta: acoB.
3. [Dihydrolipoyllysine-residue acetyltransferase] S-acetyldihydrolipoyllysine <=> Acetyl-CoA + Enzyme N6-(dihydrolipoyl)lysine. Acetyl-CoA + Enzyme N6-(dihydrolipoyl)lysine <=> CoA + [Dihydrolipoyllysine-residue acetyltransferase] S-acetyldihydrolipoyllysine (R02569, EC 2.3.1.12). Catalysed by pyruvate dehydrogenase E2 component (dihydrolipoyllysine-residue acetyltransferase): LBL_1316.
  Alternative to steps 1-3: Pyruvate => Acetyl-CoA. Pyruvate + CoA + NAD+ <=> Acetyl-CoA + CO2 + NADH + H+ (R00209, EC 1.2.1.104). Catalysed by pyruvate dehydrogenase E1 component subunit alpha: acoA; pyruvate dehydrogenase E1 component subunit beta: acoB; dihydrolipoyl dehydrogenase: lpdA-2, lpdA-1; pyruvate dehydrogenase E2 component (dihydrolipoyllysine-residue acetyltransferase): LBL_1316.
4. Enzyme N6-(dihydrolipoyl)lysine <=> Enzyme N6-(lipoyl)lysine. Reaction R07618 (lpdA-2, lpdA-1), as in step 6 of module M00009.

Further reactions:
  Oxaloacetate => Phosphoenolpyruvate. ATP + Oxaloacetate <=> ADP + Phosphoenolpyruvate + CO2 (R00341, EC 4.1.1.49). Catalysed by phosphoenolpyruvate carboxykinase (ATP): pckA (LBL_0282).

Modules complete in this genome:
  Citrate cycle, first carbon oxidation, oxaloacetate => 2-oxoglutarate (M00010)
  Citrate cycle, second carbon oxidation, 2-oxoglutarate => oxaloacetate (M00011)
  Gluconeogenesis, oxaloacetate => fructose-6P (M00003)
  Citrate cycle (TCA cycle, Krebs cycle) (M00009)
  Pyruvate oxidation, pyruvate => acetyl-CoA (M00307)
